Target: RANBP10
Organism: Homo sapiens
Evidence: text mining, prediction, high-throughput screens or automatic expansion of pathway diagrams; not curated as such by hand
Identifier: Q6VN20
Protein name: Ran-binding protein 10

Text-mined or predicted regulation:
Transcription factors without a cited paper, each regulates transcription of RANBP10: CEBPA, CTCF, E2F1, E2F4, EGR1, FOS, FOXA1, GATA3, HNF4A, MITF, SPI1, STAT1, TFAP2C, ZNF263 [PAZAR, DoRothEA confidence D]; ESR1, ETS1 [ENCODE-proximal, PAZAR, DoRothEA confidence D]; SIX5 [ENCODE-proximal]; THAP11, ZNF197 [ReMap, DoRothEA confidence D]